EMBL GEMs Comamonas badia DSM 17552: Cysteine Metabolism
Organism: Comamonas badia DSM 17552
14 reactions and 19 genes.
The model file names no subsystems; reactions are grouped by the subsystem or pathway that their identifiers have in BiGG, VMH, KEGG or MetaCyc, so a group may be only a fragment of its pathway.

- Cys-Gly + H2O -> L-Cysteine + Glycine in the cytosol. Alanyl aminopeptidase (cys-gly) (EC 3.4.13.18), encoded by WP_024536891.1 or WP_029695670.1 or WP_034342762.1.
- O-Acetyl-L-serine + Reduced thioredoxin + Thiosulfate <-> Acetate + L-Cysteine + H+ + Sulfite + Oxidized thioredoxin in the cytosol. Cysteine synthase  Thiosulfate (EC 2.5.1.47, 2.5.1.49, 4.2.99.8), encoded by WP_024539007.1.
- L-Cysteine + H2O -> Hydrogen sulfide + Ammonium + Pyruvate in the cytosol. Cysteine Desulfhydrase (EC 4.4.1.8), encoded by WP_024539945.1.
- O-Acetyl-L-serine + Hydrogen sulfide -> Acetate + L-Cysteine + H+ in the cytosol. Cysteine synthase (EC 2.5.1.65), encoded by WP_024539007.1 or WP_024539990.1 or WP_029696177.1.
- L-Cysteine -> L-Alanine + Sulfur in the cytosol. Cysteine desulfurase, encoded by WP_024536891.1.
- O-Acetyl-L-serine + Hydrogen sulfide -> Acetate + L-Cysteine in the cytosol. Cysteine synthase (EC 2.5.1.47, 2.5.1.65), encoded by WP_024539007.1.
- ATP + GTP + H2O + Sulfate -> Adenosine 5'-phosphosulfate + GDP + Phosphate + Diphosphate in the cytosol. Sulfate adenyltransferase (EC 2.7.7.4), encoded by WP_024538593.1 or (WP_024539475.1 and WP_024539476.1).
- Adenosine 5'-phosphosulfate + ATP -> ADP + H+ + 3'-Phosphoadenylyl sulfate in the cytosol. Adenylyl-sulfate kinase (EC 2.7.1.25), encoded by WP_024540071.1 or (WP_024539475.1 and WP_024539476.1).
- 3'-Phosphoadenylyl sulfate + Reduced thioredoxin -> 2 H+ + Adenosine 3',5'-bisphosphate + Sulfite + Oxidized thioredoxin in the cytosol. Phosphoadenylyl-sulfate reductase (thioredoxin) (EC 1.8.4.8), encoded by WP_024539523.1 or WP_024539724.1.
- H2O + Adenosine 3',5'-bisphosphate -> AMP + Phosphate in the cytosol. 3',5'-bisphosphate nucleotidase (EC 3.1.3.7), no gene assigned.
- Glutaredoxin (reduced) + 3'-Phosphoadenylyl sulfate -> Glutaredoxin (oxidized) + 2 H+ + Adenosine 3',5'-bisphosphate + Sulfite in the cytosol. Phosphoadenylyl-sulfate reductase (glutaredoxin) (EC 1.8.4.8), encoded by WP_024537777.1 or WP_024539350.1.
- Acetyl-CoA + L-Serine <-> O-Acetyl-L-serine + CoA in the cytosol. Serine O-acetyltransferase (EC 2.3.1.30), encoded by WP_024539575.1 or WP_024539862.1 or WP_034343604.1.
- O-Acetyl-L-serine + Thiosulfate -> Acetate + S-Sulfo-L-cysteine in the cytosol. O-acetyl-L-serine sulfhydrylase (EC 2.5.1.47), encoded by WP_024538647.1 or WP_024539007.1 or WP_024539990.1.
- 2 Reduced glutathione + S-Sulfo-L-cysteine -> L-Cysteine + Oxidized glutathione + H+ + Sulfite in the cytosol. S-sulfo-L-cysteine sulfite lyase, no gene assigned.